Phosphatidylethanolamine biosynthesis in Maylandia zebra

Class: Phospholipid metabolism. Proteins placed by automatic annotation (unreviewed entries).

Other members. Genes: ENSMZEG00005007912.1 (A0A3P9BKP7), ENSMZEG00005012965.1 (A0A3P9C5V3)
